Corynebacterium diphtheriae HC02

Carbohydrate-active enzymes of this genome, by CAZy family (locus or protein name [GenBank protein]).
Taxonomy ID: 698968
Lineage: cellular organisms; Bacteria; Bacillati; Actinomycetota; Actinomycetes; Mycobacteriales; Corynebacteriaceae; Corynebacterium; Corynebacterium diphtheriae
Glycoside Hydrolases (GH) in 19 proteins; GlycosylTransferases (GT) in 24 proteins; Carbohydrate Esterases (CE) in 6 proteins; Carbohydrate-Binding Modules (CBM) in 2 proteins

GH3
  CDHC02_2058 [AEX77545.1]
GH13
  CDHC02_0974 (GlgE) [AEX76466.1]
  CDHC02_0477 [AEX75973.1]
  CDHC02_0478 [AEX75974.1]
  CDHC02_0809 [AEX76303.1]
GH25
  CDHC02_2163 [AEX77650.1]
GH32
  CDHC02_0896 [AEX76388.1]
GH33
  CDHC02_0291 [AEX75787.1]
  CDHC02_0488 (NanH) [AEX75984.1]
GH76
  CDHC02_1991 [AEX77478.1]
GH77
  CDHC02_1596 (MalQ) [AEX77085.1]
GH183
  CDHC02_1903 [AEX77392.1]
GHnc
  CDHC02_0823 [AEX76317.1]
  CDHC02_0787 (RpfB) [AEX76281.1]
  CDHC02_0713 [AEX76207.1]
  CDHC02_2000 [AEX77487.1]
  CDHC02_0731 [AEX76225.1]
GT2
  CDHC02_1135 (Ppm1) [AEX76627.1]
  CDHC02_0173 [AEX75669.1]
  CDHC02_2082 (GlfT) [AEX77569.1]
  CDHC02_0625 (WbbL) [AEX76120.1]
GT4
  CDHC02_0898 (GlgA) [AEX76390.1]
  CDHC02_1505 (Pimb') [AEX76994.1]
  CDHC02_0338 (MshA) [AEX75834.1]
  CDHC02_0374 (PimB) [AEX75870.1]
  CDHC02_1285 (PimA) [AEX76777.1]
  CDHC02_2062 [AEX77549.1]
GT20
  CDHC02_1848 (OtsA) [AEX77337.1]
GT28
  CDHC02_1483 (MurG) [AEX76972.1]
GT35
  CDHC02_1439 (GlgP) [AEX76928.1]
GT39
  CDHC02_0781 [AEX76275.1]
GT51
  CDHC02_2151 (Pbp1A) [AEX77638.1]
  CDHC02_0260 (Pbp1B) [AEX75756.1]
GT53
  CDHC02_0165 (EmbC) [AEX75661.1]
GT81
  CDHC02_0892 [AEX76384.1]
GT85
  CDHC02_0166 (AftA) [AEX75662.1]
GT87
  CDHC02_1944 [AEX77433.1]
  CDHC02_2122 [AEX77609.1]
GT89
  CDHC02_2079 (AftB) [AEX77566.1]
GT119
  CDHC02_1484 (Ftsw2) [AEX76973.1]
  CDHC02_0048 (Ftsw1) [AEX75548.1]
CE1
  CDHC02_2077 (CmtC) [AEX77564.1]
  CDHC02_2078 (CmtB) [AEX77565.1]
CE4
  CDHC02_0185 [AEX75681.1]
CE9
  CDHC02_0465 [AEX75961.1]
CE14
  CDHC02_0833 (McA) [AEX76327.1]
  CDHC02_0878 (MshB) [AEX76370.1]
CBM48+GH13
  CDHC02_0973 (GlgB) [AEX76465.1]
  CDHC02_1458 (GlgX) [AEX76947.1]